Organism: Marinobacter vulgaris. Proteins placed by automatic annotation (unreviewed entries).

Member: pyrroloquinoline-quinone synthase (EC 1.3.3.11). Genes: pqqC (DIT71_01725, A0A2V3ZPU8)
  6-(2-amino-2-carboxyethyl)-7,8-dioxo-1,2,3,4,7,8-hexahydroquinoline-2,4-dicarboxylate + 3 O2 = pyrroloquinoline quinone + 2 H2O2 + 2 H2O + H(+) [RHEA:10692]
Member: PqqA peptide cyclase (EC 1.21.98.4). Genes: pqqE (DIT71_01735, A0A2V3ZUF5)
  [PQQ precursor protein] + S-adenosyl-L-methionine = E-Y cross-linked-[PQQ precursor protein] + 5'-deoxyadenosine + L-methionine + H(+) [RHEA:56836]
Other members. Genes: pqqB (DIT71_01720, A0A2V3ZPV4), pqqA (DIT71_01715, A0A2V3ZQR9), pqqD (DIT71_01730, A0A2V3ZTH9)

Pathway: pyrroloquinoline quinone biosynthesis (cofactor biosynthesis) in Marinobacter vulgaris.
